Nucleotide metabolism > pyrimidines > de novo biosynthesis > aspartate transcarbamoylase
Trifolium pratense, MapMan bin assignment (PLAZA 5.0)

Identifier: 6.2.1.2
Parent bin: Nucleotide metabolism > pyrimidines > de novo biosynthesis

Genes assigned to this bin (2):
- TPR.G2908
- TPR.G1169
